Organism: Ananas comosus
Source: MapMan bin assignment (PLAZA 5.0)

Genes assigned to this bin (2):
- Aco001770
- Aco002559

MapMan bin: Lipid metabolism > fatty acid biosynthesis > citrate shuttle > ATP-dependent citrate lyase heterodimer > beta chain
Identifier: 5.1.1.2.2
Parent bin: Lipid metabolism > fatty acid biosynthesis > citrate shuttle > ATP-dependent citrate lyase heterodimer
